Organism: Triticum dicoccoides
Source: MapMan bin assignment (PLAZA 5.0)

Regulation (35):
- LOC119349373 (zinc finger protein BRUTUS-like)
- TRIDC2BG078430
- LOC119322600 (transcription factor ILR3-like)
- TRIDC2BG032360
- TRIDC7BG051320
- TRIDC2BG010780
- LOC119329087 (transcription factor ILR3-like)
- LOC119276720 (zinc finger protein BRUTUS-like)
- TRIDC1AG041920
- LOC119354257 (transcription factor ILR3-like)
- LOC119278664 (protein IRON-RELATED TRANSCRIPTION FACTOR 2-like)
- TRIDC4BG019590
- TRIDC2AG040690
- TRIDC4BG003560
- LOC119290437 (zinc finger protein BRUTUS-like)
- LOC119306699 (transcription factor bHLH18-like)
- TRIDC3AG069970
- LOC119364082 (transcription factor BHLH156-like)
- TRIDC6AG005350
- LOC119353097 (transcription factor BHLH062-like)
- TRIDC3AG070010
- TRIDC4BG058260
- TRIDC6BG034800
- TRIDC7AG058600
- TRIDC3BG079340
- TRIDC1BG047820
- LOC119286818 (transcription factor bHLH18-like)
- LOC119316926 (transcription factor bHLH121-like)
- LOC119294900 (transcription factor bHLH18-like)
- TRIDC2BG078440
- TRIDC2BG023760
- TRIDC2AG019740
- TRIDC4AG025320
- LOC119337002 (transcription factor ILR3-like)
- TRIDC2AG072390

Chelation-based strategy (73):
TRIDC5AG075450, TRIDC4BG063000, TRIDC2BG005790, LOC119331558, LOC119359718, LOC119364113, TRIDC6BG066800, TRIDC1AG061130, TRIDC6BG042580, TRIDC4BG032180, LOC119323111, TRIDC6AG011860, TRIDC2BG057310, TRIDC2BG059240, LOC119362191, LOC119314708, LOC119354976, TRIDC2BG057320, LOC119352811, TRIDC2BG057250, LOC119326297, TRIDC4BG040730, LOC119318492, TRIDC2AG009280, LOC119324209,
LOC119285057, TRIDC2BG059120, LOC119317201, TRIDC7AG058520, LOC119317294, TRIDC6AG023070, LOC119304116, TRIDC2BG065360, LOC119325615, LOC119316441, LOC119359717, LOC119325955, LOC119353188, TRIDC2BG059110, LOC119352918, TRIDC3BG026000, TRIDC2AG041210, LOC119361851, LOC119352363, TRIDC2AG056160, LOC119317295, LOC119362308, TRIDC3AG021930, LOC119351874, TRIDC4BG063080,
LOC119304374, LOC119325023, LOC119317204, LOC119355926, TRIDC2AG056200, LOC119314274, LOC119318911, LOC119281673, LOC119349685, TRIDC6BG007480, LOC119277794, LOC119321809, TRIDC3BG008930, TRIDC2AG054580, LOC119272256, LOC119300258, LOC119285513, TRIDC2AG054570, TRIDC6BG042850, TRIDC7BG009580, TRIDC2BG084730, TRIDC1BG070100, TRIDC2BG057330

Storage (15):
TRIDC7BG027970, TRIDC5BG075030, LOC119301502, LOC119316554, TRIDC7AG058580, TRIDC4AG029010, LOC119309325, TRIDC3BG008250, LOC119308515, TRIDC2BG050320, TRIDC7AG073580, TRIDC2AG047830, LOC119323101, LOC119300998, LOC119295665

Long-distance transport (11):
- TRIDC5BG022460
- LOC119291192 (protein DETOXIFICATION 42-like)
- TRIDC6AG038860
- LOC119294077 (solute carrier family 40 member 1-like)
- LOC119338314 (tetracycline resistance protein, class A-like)
- LOC119335559 (solute carrier family 40 member 1-like)
- TRIDC5AG070890
- TRIDC5AG021970
- LOC119332673 (solute carrier family 40 member 1-like)
- LOC119324976 (hippocampus abundant transcript 1 protein-like)
- LOC119274546 (tetracycline resistance protein, class A-like)

MapMan bin: Nutrient uptake > metal homeostasis > iron
Identifier: 25.4.2
Parent bin: Nutrient uptake > metal homeostasis
Child terms with annotated genes: Nutrient uptake > metal homeostasis > iron > regulation (35); Nutrient uptake > metal homeostasis > iron > chelation-based strategy uptake (73); Nutrient uptake > metal homeostasis > iron > iron storage (15); Nutrient uptake > metal homeostasis > iron > long-distance iron transport (11)
